S-adenosylmethioninamine biosynthesis in Paenibacillus paeoniae

Class: Amine and polyamine biosynthesis. Proteins placed by automatic annotation (unreviewed entries).

Sub-pathway: S-adenosylmethioninamine from S-adenosyl-L-methionine
Step 1 of 1: adenosylmethionine decarboxylase (EC 4.1.1.50). Genes: speD (DX130_20660, A0A371P7C8), speH (DX130_02200, A0A371PI49)
  S-adenosyl-L-methionine + H(+) = S-adenosyl 3-(methylsulfanyl)propylamine + CO2 [RHEA:15981]
